# Ubiquinone and other terpenoid-quinone biosynthesis - Terrirhizobium terrae
KEGG pathway asit00130
Organism: Terrirhizobium terrae (Prokaryotes > Bacteria > Alphaproteobacteria > Terrirhizobium)
The steps and any description are KEGG's general ones. This genome's genes are matched to them by orthology.
Class: Metabolism > Metabolism of cofactors and vitamins

[Ubiquinone biosynthesis, prokaryotes, chorismate (+ polyprenyl-PP) => ubiquinol (module M00117, partly present)]
(1) Chorismate <=> 4-Hydroxybenzoate. Reaction R01302. No gene is listed for this step.
(2) 4-Hydroxybenzoate + all-trans-Polyprenyl diphosphate => 4-Hydroxy-3-polyprenylbenzoate. all-trans-Polyprenyl diphosphate + 4-Hydroxybenzoate <=> 4-Hydroxy-3-polyprenylbenzoate + Diphosphate (R05000, EC 2.5.1.39). Catalysed by 4-hydroxybenzoate polyprenyltransferase: ubiA (N7E02_20060).
(3) 4-Hydroxy-3-polyprenylbenzoate => 2-Polyprenylphenol. Reaction R04985. No gene is listed for this step.
(4) 2-Polyprenylphenol => 2-Polyprenyl-6-hydroxyphenol. Reaction R08768. No gene is listed for this step.
(5) 2-Polyprenyl-6-hydroxyphenol => 2-Polyprenyl-6-methoxyphenol. 2-Polyprenyl-6-hydroxyphenol + S-Adenosyl-L-methionine <=> 2-Polyprenyl-6-methoxyphenol + S-Adenosyl-L-homocysteine (R08769, EC 2.1.1.222). Catalysed by 2-polyprenyl-6-hydroxyphenyl methylase / 3-demethylubiquinone-9 3-methyltransferase: ubiG (N7E02_12285).
(6) 2-Polyprenyl-6-methoxyphenol => 2-Methoxy-6-all-trans-polyprenyl-1,4-benzoquinol. 2-Polyprenyl-6-methoxyphenol + Oxygen <=> 2-Methoxy-6-all-trans-polyprenyl-1,4-benzoquinol + H2O (R12658, EC 1.14.13.-). Catalysed by 2-octaprenyl-6-methoxyphenol hydroxylase: N7E02_13470, N7E02_25100.
(7) 2-Methoxy-6-all-trans-polyprenyl-1,4-benzoquinol => 5-Methoxy-2-methyl-3-(all-trans-polyprenyl)benzene-1,4-diol. S-Adenosyl-L-methionine + 2-Methoxy-6-all-trans-polyprenyl-1,4-benzoquinol <=> S-Adenosyl-L-homocysteine + 5-Methoxy-2-methyl-3-(all-trans-polyprenyl)benzene-1,4-diol (R09737, EC 2.1.1.201). Catalysed by demethylmenaquinone methyltransferase / 2-methoxy-6-polyprenyl-1,4-benzoquinol methylase: ubiE (N7E02_17645).
(8) 5-Methoxy-2-methyl-3-(all-trans-polyprenyl)benzene-1,4-diol => 3-Demethylubiquinol. Reaction R12067. No gene is listed for this step.
(9) 3-Demethylubiquinol => Ubiquinol. S-Adenosyl-L-methionine + 3-Demethylubiquinol <=> S-Adenosyl-L-homocysteine + Ubiquinol (R12657, EC 2.1.1.64). Catalysed by 2-polyprenyl-6-hydroxyphenyl methylase / 3-demethylubiquinone-9 3-methyltransferase: ubiG.

[Further reactions]
- Demethylmenaquinol => Menaquinol. Demethylmenaquinol + S-Adenosyl-L-methionine <=> Menaquinol + S-Adenosyl-L-homocysteine (R09736, EC 2.1.1.163). Catalysed by demethylmenaquinone methyltransferase / 2-methoxy-6-polyprenyl-1,4-benzoquinol methylase: ubiE.
- Phylloquinone => Phylloquinol. Phylloquinone + NADH + H+ <=> Phylloquinol + NAD+ (R03816, EC 1.6.5.2). Catalysed by NAD(P)H dehydrogenase (quinone): N7E02_05200; NAD(P)H dehydrogenase (quinone): wrbA (N7E02_24275); NAD(P)H dehydrogenase (quinone): N7E02_24860.
- Menaquinone => Menaquinol. Menaquinone + H+ + NADH <=> Menaquinol + NAD+ (R02964, EC 1.6.5.2). Catalysed by NAD(P)H dehydrogenase (quinone): N7E02_05200; NAD(P)H dehydrogenase (quinone): wrbA; NAD(P)H dehydrogenase (quinone): N7E02_24860.
- 2-Polyprenyl-6-methoxyphenol + Oxygen <=> 2-Polyprenyl-6-methoxy-1,4-benzoquinone + H2O (R08773, EC 1.14.13.-). Catalysed by 2-octaprenyl-6-methoxyphenol hydroxylase: N7E02_13470, N7E02_25100.
- 2-Polyprenyl-6-methoxy-1,4-benzoquinone + S-Adenosyl-L-methionine <=> 2-Polyprenyl-3-methyl-6-methoxy-1,4-benzoquinone + S-Adenosyl-L-homocysteine (R08774). Catalysed by demethylmenaquinone methyltransferase / 2-methoxy-6-polyprenyl-1,4-benzoquinol methylase: ubiE.
